Pyridoxal 5'-phosphate biosynthesis in Thermasporomyces composti

Class: Cofactor biosynthesis. Proteins placed by automatic annotation (unreviewed entries).

Member: pyridoxal 5'-phosphate synthase (glutamine hydrolyzing) (EC 4.3.3.6). Genes: pdxS (DFJ64_3703, A0A3D9V8W6)
  aldehydo-D-ribose 5-phosphate + D-glyceraldehyde 3-phosphate + L-glutamine = pyridoxal 5'-phosphate + L-glutamate + phosphate + 3 H2O + H(+) [RHEA:31507]
Member: pyridoxal 5'-phosphate synthase (glutamine hydrolyzing) (EC 4.3.3.6); glutaminase (EC 3.5.1.2). Genes: pdxT (DFJ64_3704, A0A3D9V9S1)
  aldehydo-D-ribose 5-phosphate + D-glyceraldehyde 3-phosphate + L-glutamine = pyridoxal 5'-phosphate + L-glutamate + phosphate + 3 H2O + H(+) [RHEA:31507]
  L-glutamine + H2O = L-glutamate + NH4(+) [RHEA:15889]
